Protein biosynthesis > translation initiation > Pre-Initiation Complex (PIC) module > eIF3 mRNA-to-PIC binding complex > component eIF3f
Chenopodium quinoa, MapMan bin assignment (PLAZA 5.0)

Identifier: 17.4.1.3.6
Parent bin: Protein biosynthesis > translation initiation > Pre-Initiation Complex (PIC) module > eIF3 mRNA-to-PIC binding complex

Genes assigned to this bin (2):
- LOC110683426 (eukaryotic translation initiation factor 3 subunit F-like)
- LOC110688293 (eukaryotic translation initiation factor 3 subunit F-like)
